A KEGG organism pathway
Organism: Balaenoptera acutorostrata scammoni (minke whale) (Eukaryotes > Animals > Mammals > Artiodactyla)
Genes are placed on KEGG's reference pathway by orthology. The organism may not use every step.

[Interactions and regulation (reference wiring, genes placed by orthology)]
* EGF activates EGFR, the complex of ERBB2 + EGFR and the complex of EGFR + ERBB3.
* The complex of ERBB2 + EGFR activates JAK1/JAK2, SRC, GAB1, PLCG1/PLCG2 and SHC1 group (SHC1, SHC2, SHC3, SHC4).
* SRC activates STAT3 by phosphorylation.
* JAK1/JAK2 activates STAT3 by phosphorylation.
* STAT3 binds STAT3.
* GAB1 activates PIK3CA group (PIK3CA, PIK3CB, PIK3CD, PIK3R1, PIK3R3, PIK3R2).
* PIK3CA group activates Phosphatidylinositol-3,4,5-trisphosphate.
* Phosphatidylinositol-3,4,5-trisphosphate activates AKT3/AKT2/AKT1.
* AKT3/AKT2/AKT1 activates MTOR by phosphorylation.
* AKT3/AKT2/AKT1 inhibits BAD, GSK3B and FOXO3 by phosphorylation.
* FOXO3 induces expression of BCL2L11.
* MTOR activates RPS6KB2/RPS6KB1 by phosphorylation.
* MTOR inhibits EIF4EBP1 by phosphorylation.
* RPS6KB2/RPS6KB1 activates RPS6/103010179 [RP-S6e].
* EIF4EBP1 inhibits EIF4E2 group (EIF4E2, EIF4E1B, EIF4E, 103000570 [EIF4E]).
* SHC1 group activates GRB2.
* GRB2 activates SOS1/SOS2.
* SOS1/SOS2 activates HRAS/KRAS/NRAS.
* HRAS/KRAS/NRAS activates BRAF/RAF1/ARAF.
* BRAF/RAF1/ARAF activates MAP2K1/MAP2K2 by phosphorylation.
* MAP2K1/MAP2K2 activates MAPK1/MAPK3 by phosphorylation.
* MAPK1/MAPK3 inhibits BCL2L11 by phosphorylation.
* BCL2L11 activates BAX.
* BCL2L11 inhibits BCL2L1 and BCL2.
* BCL2L1 inhibits BAX.
* BCL2 inhibits BAX.
* PLCG1/PLCG2 activates Diacylglycerol.
* Diacylglycerol activates PRKCA/PRKCB/PRKCG.
* PRKCA/PRKCB/PRKCG indirectly activates BRAF/RAF1/ARAF.
* EGFR activates JAK1/JAK2, SRC, GAB1, PLCG1/PLCG2 and SHC1 group.
* The complex of EGFR + ERBB3 activates JAK1/JAK2, SRC, GAB1, PLCG1/PLCG2 and SHC1 group.
* TGFA activates EGFR, the complex of ERBB2 + EGFR and the complex of EGFR + ERBB3.
* Gefitinib (JP19/USAN/INN) inhibits EGFR (this link is lost in the disease state).
* Erlotinib (INN) inhibits EGFR (this link is lost in the disease state).
* NRG1/NRG2 activates the complex of EGFR + ERBB3 and the complex of ERBB3 + ERBB2.
* The complex of ERBB3 + ERBB2 activates JAK1/JAK2, SRC, GAB1, PLCG1/PLCG2 and SHC1 group.
* PTEN inhibits Phosphatidylinositol-3,4,5-trisphosphate (this link is lost in the disease state).
* HGF activates the complex of MET + ERBB3 and MET.
* MET activates ERBB3 by phosphorylation.
* MET activates JAK1/JAK2, SRC, GAB1, PLCG1/PLCG2 and SHC1 group.
* The complex of MET + ERBB3 activates JAK1/JAK2, SRC, GAB1, PLCG1/PLCG2 and SHC1 group.
* IGF1 activates IGF1R.
* IGF1R activates JAK1/JAK2, SRC, GAB1, PLCG1/PLCG2 and SHC1 group.
* VEGFA activates KDR.
* KDR activates JAK1/JAK2, SRC, GAB1, PLCG1/PLCG2 and SHC1 group.
* PDGFA group (PDGFA, PDGFB, PDGFD, PDGFC) activates PDGFRA/PDGFRB.
* PDGFRA/PDGFRB activates JAK1/JAK2, SRC, GAB1, PLCG1/PLCG2 and SHC1 group.
* NF1 inhibits HRAS/KRAS/NRAS (this link is lost in the disease state).
* FGF2 activates FGFR2/FGFR3.
* FGFR2/FGFR3 activates JAK1/JAK2, SRC, GAB1, PLCG1/PLCG2 and SHC1 group.
* GAS6 activates AXL.
* AXL activates JAK1/JAK2, SRC, GAB1, PLCG1/PLCG2 and SHC1 group.
* IL6 activates IL6R.
* IL6R activates JAK1/JAK2, SRC, GAB1, PLCG1/PLCG2 and SHC1 group.

[Genes]
* PIK3CA (103012691): phosphatidylinositol-4,5-bisphosphate 3-kinase catalytic subunit alpha [K00922; EC 2.7.1.153]
* PIK3CB (103012931): phosphatidylinositol-4,5-bisphosphate 3-kinase catalytic subunit beta [K00922; EC 2.7.1.153]
* PIK3CD (103014043): phosphatidylinositol-4,5-bisphosphate 3-kinase catalytic subunit delta [K00922; EC 2.7.1.153]
* PTEN (102998704): phosphatase and tensin homolog [K01110; EC 3.1.3.16, 3.1.3.48, 3.1.3.67]
* PLCG1 (103016663): phospholipase C gamma 1 [K01116; EC 3.1.4.11]
* BAD (103005702): BCL2 associated agonist of cell death [K02158]
* BAX (103019528): BCL2 associated X, apoptosis regulator [K02159]
* BCL2 (103015542): BCL2, apoptosis regulator [K02161]
* PIK3R1 (103007464): phosphoinositide-3-kinase regulatory subunit 1 [K02649]
* PIK3R3 (103008077): phosphoinositide-3-kinase regulatory subunit 3 [K02649]
* PIK3R2 (103009307): phosphoinositide-3-kinase regulatory subunit 2 [K02649]
* PRKCA (103004532): protein kinase C alpha [K02677; EC 2.7.11.13]
* HRAS (103006545): HRas proto-oncogene, GTPase [K02833]
* RPS6 (103003760): ribosomal protein S6 [K02991]
* 103010179: small subunit ribosomal protein S6e [K02991]
* GSK3B (102998893): glycogen synthase kinase 3 beta [K03083; EC 2.7.11.26]
* SOS1 (102999196): SOS Ras/Rac guanine nucleotide exchange factor 1 [K03099]
* SOS2 (103019365): SOS Ras/Rho guanine nucleotide exchange factor 2 [K03099]
* 103000570: eukaryotic translation initiation factor 4E-like [K03259]
* EIF4E2 (103007187): eukaryotic translation initiation factor 4E family member 2 [K03259]
* EIF4E1B (103007721): eukaryotic translation initiation factor 4E family member 1B [K03259]
* EIF4E (103013738): eukaryotic translation initiation factor 4E [K03259]
* EGF (103004366): epidermal growth factor [K04357]
* PDGFA (103005337): platelet derived growth factor subunit A [K04359]
* EGFR (103017029): epidermal growth factor receptor [K04361; EC 2.7.10.1]
* PDGFRA (102998016): platelet derived growth factor receptor alpha [K04363; EC 2.7.10.1]
* GRB2 (103010512): growth factor receptor bound protein 2 [K04364]
* BRAF (103002372): B-Raf proto-oncogene, serine/threonine kinase [K04365; EC 2.7.11.1]
* RAF1 (103014337): Raf-1 proto-oncogene, serine/threonine kinase [K04366; EC 2.7.11.1]
* MAP2K1 (103017381): mitogen-activated protein kinase kinase 1 [K04368; EC 2.7.12.2]
* MAP2K2 (103018627): mitogen-activated protein kinase kinase 2 [K04369; EC 2.7.12.2]
* MAPK1 (102999619): mitogen-activated protein kinase 1 [K04371; EC 2.7.11.24]
* MAPK3 (103002590): mitogen-activated protein kinase 3 [K04371; EC 2.7.11.24]
* JAK2 (103016904): Janus kinase 2 [K04447; EC 2.7.10.2]
* AKT3 (103002026): AKT serine/threonine kinase 3 [K04456; EC 2.7.11.1]
* AKT2 (103004139): AKT serine/threonine kinase 2 [K04456; EC 2.7.11.1]
* AKT1 (103013147): AKT serine/threonine kinase 1 [K04456; EC 2.7.11.1]
* BCL2L1 (103017903): BCL2 like 1 [K04570]
* RPS6KB2 (102998750): ribosomal protein S6 kinase B2 [K04688; EC 2.7.11.1]
* RPS6KB1 (103019799): ribosomal protein S6 kinase B1 [K04688; EC 2.7.11.1]
* STAT3 (102997405): signal transducer and activator of transcription 3-like [K04692]
* STAT3 (103008157): signal transducer and activator of transcription 3 (acute-phase response factor) [K04692]
* IL6R (103019388): interleukin 6 receptor [K05055]
* ERBB2 (103002640): erb-b2 receptor tyrosine kinase 2 [K05083; EC 2.7.10.1]
* ERBB3 (103015964): erb-b2 receptor tyrosine kinase 3 [K05084; EC 2.7.10.1]
* IGF1R (103015537): insulin like growth factor 1 receptor [K05087; EC 2.7.10.1]
* PDGFRB (103019883): platelet derived growth factor receptor beta [K05089; EC 2.7.10.1]
* FGFR2 (103012184): fibroblast growth factor receptor 2 [K05093; EC 2.7.10.1]
* FGFR3 (103002473): fibroblast growth factor receptor 3 [K05094; EC 2.7.10.1]
* KDR (102999852): kinase insert domain receptor [K05098; EC 2.7.10.1]
* MET (103002086): MET proto-oncogene, receptor tyrosine kinase [K05099; EC 2.7.10.1]
* AXL (103010888): AXL receptor tyrosine kinase [K05115; EC 2.7.10.1]
* IL6 (103008558): interleukin 6 [K05405]
* VEGFA (103008131): vascular endothelial growth factor A [K05448]
* PDGFD (103015925): platelet derived growth factor D [K05450]
* PDGFC (103019677): platelet derived growth factor C [K05450]
* NRG1 (103011490): neuregulin 1 [K05455]
* NRG2 (103005049): neuregulin 2 [K05456]
* IGF1 (103014780): insulin like growth factor 1 [K05459]
* HGF (102997605): hepatocyte growth factor [K05460]
* GAS6 (103000359): growth arrest-specific 6 [K05464]
* SRC (103001801): SRC proto-oncogene, non-receptor tyrosine kinase [K05704; EC 2.7.10.2]
* PLCG2 (103014764): phospholipase C gamma 2 [K05859; EC 3.1.4.11]
* SHC1 (103015382): SHC adaptor protein 1 [K06279]
* MTOR (103004460): mechanistic target of rapamycin [K07203; EC 2.7.11.1]
* EIF4EBP1 (103018352): eukaryotic translation initiation factor 4E binding protein 1 [K07205]
* KRAS (103015457): KRAS proto-oncogene, GTPase [K07827]
* NRAS (103004931): neuroblastoma RAS viral oncogene homolog [K07828]
* NF1 (103005314): neurofibromin 1 [K08052]
* TGFA (103010563): transforming growth factor alpha [K08774]
* ARAF (103020975): A-Raf proto-oncogene, serine/threonine kinase [K08845; EC 2.7.11.1]
* FOXO3 (102999779): forkhead box O3 [K09408]
* GAB1 (102999413): GRB2 associated binding protein 1 [K09593]
* JAK1 (103004050): Janus kinase 1 [K11217; EC 2.7.10.2]
* BCL2L11 (103003003): BCL2 like 11 [K16341]
* PDGFB (103014878): platelet derived growth factor subunit B [K17386]
* SHC2 (103006868): SHC adaptor protein 2 [K17447]
* SHC3 (103017986): SHC adaptor protein 3 [K17448]
* SHC4 (102999132): SHC adaptor protein 4 [K17449]
* FGF2 (103015722): fibroblast growth factor 2 [K18497]
* PRKCB (103012542): protein kinase C beta [K19662; EC 2.7.11.13]
* PRKCG (103017540): protein kinase C gamma [K19663; EC 2.7.11.13]

Name of this pathway: EGFR tyrosine kinase inhibitor resistance - Balaenoptera acutorostrata scammoni (minke whale)
KEGG pathway bacu01521
Class: Human Diseases > Drug resistance: antineoplastic

EGFR is a tyrosine kinase that participates in the regulation of cellular homeostasis. EGFR also serves as a stimulus for cancer growth. EGFR gene mutations and protein overexpression, both of which activate down- stream pathways, are associated with cancers, especially lung cancer. Several tyrosine kinase inhibitor (TKI) therapies against EGFR are currently administered and are initially effective in cancer patients who have EGFR mutations or aberrant activation of EGFR. However, the development of TKI resistance is common and results in the recurrence of tumors. Studies over the last decade have identified mechanisms that drive resistance to EGFR TKI treatment. Most outstanding mechanisms are: the secondary EGFR mutation (T790M), activation of alternative pathways (c-Met, HGF, AXL), aberrance of the downstream pathways (K-RAS mutations, loss of PTEN), impairment of the EGFR-TKIs-mediated apoptosis pathway (BCL2-like 11/BIM deletion polymorphism), histologic transformation, etc.
